L-leucine biosynthesis in Leifsonia aquatica

Class: Amino-acid biosynthesis. Proteins placed by automatic annotation (unreviewed entries).

Sub-pathway: L-leucine from 3-methyl-2-oxobutanoate
Step 1 of 4: 2-isopropylmalate synthase (EC 2.3.3.13). Genes: leuA (FHX33_001121, A0A7W4UU80), leuA (FHX33_000381, A0A7W4YIH1)
  3-methyl-2-oxobutanoate + acetyl-CoA + H2O = (2S)-2-isopropylmalate + CoA + H(+) [RHEA:21524]
Step 2 of 4: 3-isopropylmalate dehydratase (EC 4.2.1.33). Genes: leuC (FHX33_000828, A0A7W4YHM5), leuD (FHX33_000829, A0A7W4YI58)
  (2R,3S)-3-isopropylmalate = (2S)-2-isopropylmalate [RHEA:32287]
Step 3 of 4: 3-isopropylmalate dehydrogenase (EC 1.1.1.85). Genes: leuB (FHX33_000782, A0A7W4YIP4)
  (2R,3S)-3-isopropylmalate + NAD(+) = 4-methyl-2-oxopentanoate + CO2 + NADH [RHEA:32271]
Step 4 of 4: branched-chain-amino-acid transaminase (EC 2.6.1.42). Genes: FHX33_000783 (A0A7W4YHL2)
  L-valine + 2-oxoglutarate = 3-methyl-2-oxobutanoate + L-glutamate [RHEA:24813]
  L-leucine + 2-oxoglutarate = 4-methyl-2-oxopentanoate + L-glutamate [RHEA:18321]
  L-isoleucine + 2-oxoglutarate = (S)-3-methyl-2-oxopentanoate + L-glutamate [RHEA:24801]
